Reactions with no subsystem in unclassified Clostridiales 5 (metagenomic species pangenome msp_1993) (part 1 of 2)
Subsystem of Gut microbiome atlas model msp_1993, a genome-scale metabolic model of unclassified Clostridiales 5 (metagenomic species pangenome msp_1993). It holds 384 reactions.

- Phosphate + PPi => H2O + Triphosphate in the cytosol. Triphosphate phosphohydrolase (EC 3.6.1.25, 3.6.1.1), no gene assigned.
- ADP + H+ + Triphosphate => ATP + PPi in the cytosol. ATP:polyphosphate phosphotransferase (EC 2.7.4.1), no gene assigned.
- AMP + H+ + Triphosphate <=> ADP + PPi in the cytosol. adenylate kinase (Inorganic triphosphate) (EC 2.7.4.3), no gene assigned.
- H2O + Adenosine 3-5-bisphosphate => Phosphate + AMP + H+ in the cytosol. Adenosine 3',5'-bisphosphate 3'(2')-phosphohydrolase (EC 3.1.3.7), no gene assigned.
- NH3 + S-Inosyl-L-homocysteine => H2O + S-Adenosyl-homocysteine + H+ in the cytosol. S-Adenosyl-L-homocysteine aminohydrolase (EC 3.5.4.28), no gene assigned.
- S-Adenosyl-L-methionine + Cobalt-precorrin 2 <=> S-Adenosyl-homocysteine + H+ + Cobalt-precorrin 3 in the cytosol. S-adenosyl-L-methionine:cobalt-factor-II C20-methyltransferase (EC 2.1.1.151), no gene assigned.
- 2 S-Adenosyl-L-methionine + UroporphyrinogenIII <=> 2 S-Adenosyl-homocysteine + 4 H+ + Sirohydrochlorin in the cytosol. uroporphyrinogen methyltransferase (EC 2.1.1.107), no gene assigned.
- Fe2+ + Sirohydrochlorin <=> 2 H+ + Siroheme in the cytosol. sirohydrochlorin ferrochelatase, no gene assigned.
- 54.613 H2O + 59.98 ATP + 0.001787 NAD + 4.5e-05 NADH + 0.000335 NADPH + 0.000112 NADP + 0.000168 CoA + 0.01128 NH3 + 0.000223 FAD + 0.000223 Pyridoxal phosphate + 0.000223 S-Adenosyl-L-methionine + 0.000279 Acetyl-CoA + 0.2557 L-Glutamate + 0.000223 Heme + 0.003008 Mn2+ + 0.5953 Glycine + 0.003008 Zn2+ + 0.4991 L-Alanine + 0.2091 GTP + 0.3334 L-Lysine + 0.2342 L-Aspartate + 0.000223 GSH + 0.00376 Sulfate + 0.2874 L-Arginine + 0.1298 CTP + 0.2557 L-Glutamine + 0.2097 L-Serine + 0.000223 TPP + 0.003008 Cu2+ + 0.1493 L-Methionine + 0.1401 UTP + 0.004512 Ca2+ + 0.05523 L-Tryptophan + 0.18 L-Phenylalanine + 0.134 L-Tyrosine + 3.1e-05 Malonyl-CoA + 9.8e-05 Succinyl-CoA + 0.08899 L-Cysteine + 0.000223 Tetrahydrofolate + 0.004512 Cl- + 0.4378 L-Leucine + 0.02481 dATP + 0.03327 Putrescine + 0.0921 L-Histidine + 0.000223 5-10-Methylenetetrahydrofolate + 0.2148 L-Proline + 0.2342 L-Asparagine + 0.003008 Co2+ + 0.4119 L-Valine + 0.2465 L-Threonine + 0.000223 10-Formyltetrahydrofolate + 0.000223 Chorismate + 0.000223 Riboflavin + 0.02561 dGTP + 0.007519 Mg + 0.006744 Spermidine + 0.2823 L-Isoleucine + 0.000223 5-Methyltetrahydrofolate + 0.02561 dCTP + 0.02481 TTP + 0.000223 Siroheme + 5.5e-05 Bactoprenyl diphosphate + 0.006767 Fe2+ + 0.006767 fe3 + 0.001345 two linked disacharide tripeptide murein units (uncrosslinked, middle of chain) + 0.000605 two disacharide linked murein units, tripeptide crosslinked tetrapeptide (A2pm->D-ala) (middle of chain) + 0.005381 two linked disacharide tetrapeptide murein units (uncrosslinked, middle of chain) + 0.005448 two disacharide linked murein units, tetrapeptide corsslinked tetrapeptide (A2pm->D-ala) (middle of chain) + 0.000673 three disacharide linked murein units (tetrapeptide crosslinked tetrapeptide (A2pm->D-ala) & tetrapeptide corsslinked tetrapeptide (A2pm->D-ala)) (middle of chain) => 59.81 ADP + 58.8062 Phosphate + 0.7498 PPi + 59.81 H+ + Biomass in the cytosol. Biomass_Bacteria, no gene assigned.
- H2O + Acetamide => NH3 + Acetate in the cytosol. Acetamide amidohydrolase (EC 3.5.1.4), no gene assigned.
- ATP + D-Fructose => ADP + D-fructose-6-phosphate in the cytosol. ATP:D-fructose 6-phosphotransferase (EC 2.7.1.1, 2.7.1.4), no gene assigned.
- PPi + D-fructose-6-phosphate => Phosphate + H+ + D-fructose-1,6-bisphosphate in the cytosol. Pyrophosphate:D-fructose-6-phosphate 1-phosphotransferase (EC 2.7.1.90), no gene assigned.
- CTP + D-fructose-6-phosphate => CDP + D-fructose-1,6-bisphosphate in the cytosol. CTP:D-fructose-6-phosphate 1-phosphotransferase (EC 2.7.1.11), no gene assigned.
- Phosphoenolpyruvate + CDP => Pyruvate + CTP in the cytosol. CTP:pyruvate O2-phosphotransferase (EC 2.7.1.40), no gene assigned.
- H2O + Cystathionine <=> NH3 + Pyruvate + Homocysteine in the cytosol. Cystathionine L-homocysteine-lyase (deaminating) (EC 4.4.1.8), no gene assigned.
- TPP + ALCTT <=> Pyruvate + 2-Hydroxyethyl-ThPP in the cytosol. 2-Acetolactate pyruvate-lyase (carboxylating) (EC 2.2.1.6), no gene assigned.
- CoA + Pyruvate + FMN + H+ => CO2 + Acetyl-CoA + FMNH2 in the cytosol. PDH2 (EC 1.2.7.1), no gene assigned.
- Acetyl-CoA + Maltose => CoA + Acetyl-maltose in the cytosol. Acetyl-CoA:maltose O-acetyltransferase (EC 2.3.1.79), no gene assigned.
- Acetyl-CoA + Chloramphenicol => CoA + Chloramphenicol 3-acetate in the cytosol. Acetyl-CoA:chloramphenicol O3-acetyltransferase (EC 2.3.1.28), no gene assigned.
- Acetyl-CoA + D-Glucose => CoA + 6-Acetyl-D-glucose in the cytosol. D-glucose O-acetyltransferase (EC 2.3.1.79), no gene assigned.
- Acetyl-CoA + Spermidine => CoA + H+ + N8-Acetylspermidine in the cytosol. Spermidine acetyltransferase (N8) (EC 2.3.1.57), no gene assigned.
- 2 Acetyl-CoA + Spermine => 2 CoA + 2 H+ + N1,N12-Diacetylspermine in the cytosol. Spermidine acetyltransferase (spermine) (EC 2.3.1.57), no gene assigned.
- Acetyl-CoA + Phosphinothricin <=> CoA + N-Acetylphinothricin in the cytosol. acetyl-CoA:phosphinothricin N-acetyltransferase (EC 2.3.1.183), no gene assigned.
- 5-10-Methylenetetrahydrofolate + dUMP + FMNH2 <=> FMN + Tetrahydrofolate + dTMP in the cytosol. TMDSf (EC 2.1.1.45), no gene assigned.
- NAD + Tetrahydrofolate => NADH + 3 H+ + Folate in the cytosol. 5,6,7,8-Tetrahydrofolate:NAD+ oxidoreductase (EC 1.5.1.3), no gene assigned.
- NADP + Tetrahydrofolate => NADPH + 3 H+ + Folate in the cytosol. 5,6,7,8-Tetrahydrofolate:NADP+ oxidoreductase (EC 1.5.1.3), no gene assigned.
- H2O + Pyruvate + Glyceraldehyde3-phosphate => Phosphate + CO2 + 1-Deoxy-D-xylulose in the cytosol. Hypothetical enzyme, no gene assigned.
- L-Tyrosine + L-Cysteine + 1-Deoxy-D-xylulose => H2O + CO2 + NH3 + Pyruvate + 2 H+ + 4-Methyl-5--2-hydroxyethyl-thiazole + 4-Hydroxy-benzylalcohol in the cytosol. thiazole synthesis from xylulose, no gene assigned.
- Pyruvate + dCTP <=> Phosphoenolpyruvate + dCDP in the cytosol. rxn90004 (EC 2.7.1.40), no gene assigned.
- UDP + Phosphoenolpyruvate => Pyruvate + UTP in the cytosol. UTP:pyruvate O2-phosphotransferase (EC 2.7.1.40), no gene assigned.
- Pyruvate + TTP <=> Phosphoenolpyruvate + dTDP in the cytosol. rxn90005 (EC 2.7.1.40), no gene assigned.
- Phosphoenolpyruvate + IDP => Pyruvate + ITP in the cytosol. ITP:pyruvate O2-phosphotransferase (EC 2.7.1.40), no gene assigned.
- D-Glucose + ITP => D-glucose-6-phosphate + IDP in the cytosol. ITP:D-hexose 6-phosphotransferase (EC 2.7.1.1), no gene assigned.
- D-glucose-6-phosphate <=> D-fructose-6-phosphate in the cytosol. D-Glucose-6-phosphate ketol-isomerase (EC 5.3.1.9), no gene assigned.
- UTP + D-fructose-6-phosphate => UDP + D-fructose-1,6-bisphosphate in the cytosol. UTP:D-fructose-6-phosphate 1-phosphotransferase (EC 2.7.1.11), no gene assigned.
- ITP + D-fructose-6-phosphate => IDP + D-fructose-1,6-bisphosphate in the cytosol. ITP:D-fructose-6-phosphate 1-phosphotransferase (EC 2.7.1.11), no gene assigned.
- ITP + D-Hexose <=> IDP + D-Hexose 6-phosphate in the cytosol. ITP:D-hexose 6-phosphotransferase (EC 2.7.1.1), no gene assigned.
- AMP + ITP <=> ADP + IDP in the cytosol. adentylate kinase (ITP) (EC 2.7.4.3), no gene assigned.
- ITP + D-Fructose => D-fructose-6-phosphate + IDP in the cytosol. ITP:D-hexose 6-phosphotransferase (EC 2.7.1.1), no gene assigned.
- ITP + D-Mannose => IDP + D-mannose-6-phosphate in the cytosol. ITP:D-hexose 6-phosphotransferase (EC 2.7.1.1), no gene assigned.
- ITP + Sedoheptulose7-phosphate => IDP + Sedoheptulose 1,7-bisphosphate in the cytosol. ITP:Sedoheptulose 7-phosphate 1-phosphotransferase (EC 2.7.1.11), no gene assigned.
- ITP + GLUM => IDP + D-Glucosamine phosphate in the cytosol. ITP:D-hexose 6-phosphotransferase (EC 2.7.1.1), no gene assigned.
- ITP + Sorbitol => IDP + Sorbitol 6-phosphate in the cytosol. ITP:D-hexose 6-phosphotransferase (EC 2.7.1.1), no gene assigned.
- UTP + Sedoheptulose7-phosphate => UDP + Sedoheptulose 1,7-bisphosphate in the cytosol. UTP:Sedoheptulose 7-phosphate 1-phosphotransferase (EC 2.7.1.11), no gene assigned.
- UTP + N-Acetyl-D-glucosamine1-phosphate <=> PPi + UDP-N-acetyl-D-galactosamine in the cytosol. UDP-N-acetylglucosamine diphosphorylase (EC 2.7.7.23), no gene assigned.
- H2O + UDP-N-acetyl-D-galactosamine => UMP + N-Acetyl-D-galactosamine 1-phosphate in the cytosol. UDP-N-acetyl-D-galactosamine pyrophosphohydrolase (periplasm) (EC 3.6.1.45), no gene assigned.
- Undecaprenylphosphate + UDP-N-acetylmuramoyl-L-alanyl-D-glutamyl-L-lysyl-D-alanyl-D-alanine <=> UMP + N-acetylmuramoyl-L-alanyl-D-glutamyl-L-lysyl-D-alanyl-D-alanine-diphosphoundecaprenol in the cytosol. UDPMurAc(oyl-L-Ala-D-gamma-Glu-L-Lys-D-Ala-D-Ala):undecaprenyl- (EC 2.7.8.13), no gene assigned.
- UDP-N-acetylglucosamine + N-acetylmuramoyl-L-alanyl-D-glutamyl-L-lysyl-D-alanyl-D-alanine-diphosphoundecaprenol <=> UDP + Undecaprenyl-diphospho-N-acetylmuramoyl-(N-acetylglucosamine)-L-alanyl-D-glutamyl-L-lysyl-D-alanyl-D-alanine in the cytosol. UDP-N-acetylglucosamine-N-acetylmuramyl-(pentapeptide)pyrophosphoryl-undecaprenol N-acetylglucosamine transferase (EC 2.4.1.227), no gene assigned.
- ATP + NH3 + Undecaprenyl-diphospho-N-acetylmuramoyl-(N-acetylglucosamine)-L-alanyl-D-glutamyl-L-lysyl-D-alanyl-D-alanine => ADP + Phosphate + H+ + Undecaprenyl-diphospho-N-acetylmuramoyl-(N-acetylglucosamine)-L-alanyl-D-glutaminyl-L-lysyl-D-alanyl-D-alanine in the cytosol. Undecaprenyl-diphospho-N-acetylmuramoyl-(N-acetylglucosamine)- (EC 6.3.1.2), no gene assigned.
- NAD + 4-Hydroxy-benzylalcohol <=> NADH + H+ + p-Hydroxybenzaldehyde in the cytosol. 4-hydroxy-benzyl-alcohol dehydrogenase, no gene assigned.
- 2-Oxobutyrate + 2-Hydroxyethyl-ThPP => TPP + 2-Aceto-2-hydroxybutanoate in the cytosol. (S)-2-Aceto-2-hydroxybutanoate pyruvate-lyase (carboxylating) (EC 2.2.1.6), no gene assigned.
- TPP + D-Xylulose5-phosphate <=> Glyceraldehyde3-phosphate + 2-(1,2-Dihydroxyethyl)-TPP in the cytosol. D-xylulose-5-phosphate:thiamin diphosphate (EC 2.2.1.1, 2.2.1.3), no gene assigned.
- TPP + Sedoheptulose7-phosphate <=> ribose-5-phosphate + 2-(1,2-Dihydroxyethyl)-TPP in the cytosol. D-Sedoheptulose-7-phosphate:thiamin diphosphate (EC 2.2.1.1), no gene assigned.
- CTP + Sedoheptulose7-phosphate => CDP + Sedoheptulose 1,7-bisphosphate in the cytosol. CTP:Sedoheptulose 7-phosphate 1-phosphotransferase (EC 2.7.1.11), no gene assigned.
- CTP + 1,2-didodecanoyl-sn-glycerol 3-phosphate <=> PPi + CDP-1,2-didodecanoylglycerol in the cytosol. CDP-diacylglycerol synthetase (n-C12:0) (EC 2.7.7.41), no gene assigned.
- Glycerol-3-phosphate + CDP-1,2-didodecanoylglycerol <=> CMP + Phosphatidylglycerophosphate didodecanoyl in the cytosol. Phosphatidylglycerol synthase (n-C12:0) (EC 2.7.8.5), no gene assigned.
- H2O + Phosphatidylglycerophosphate didodecanoyl => Phosphate + H+ + Phosphatidylglycerol didodecanoyl in the cytosol. phosphatidylglycerol phosphate phosphatase (n-C14:0) (EC 3.1.3.27), no gene assigned.
- CTP + 1,2-ditetradecanoyl-sn-glycerol 3-phosphate <=> PPi + CDP-1,2-ditetradecanoylglycerol in the cytosol. CDP-diacylglycerol synthetase (n-C14:0) (EC 2.7.7.41), no gene assigned.
- Glycerol-3-phosphate + CDP-1,2-ditetradecanoylglycerol <=> CMP + Phosphatidylglycerophosphate ditetradecanoyl in the cytosol. Phosphatidylglycerol synthase (n-C14:0) (EC 2.7.8.5), no gene assigned.
- H2O + Phosphatidylglycerophosphate ditetradecanoyl => Phosphate + H+ + Phosphatidylglycerol ditetradecanoyl in the cytosol. phosphatidylglycerol phosphate phosphatase (n-C14:0) (EC 3.1.3.27), no gene assigned.
- CTP + 1,2-ditetradec-7-enoyl-sn-glycerol 3-phosphate <=> PPi + CDP-1,2-ditetradec-7-enoylglycerol in the cytosol. CDP-diacylglycerol synthetase (n-C14:1) (EC 2.7.7.41), no gene assigned.
- Glycerol-3-phosphate + CDP-1,2-ditetradec-7-enoylglycerol <=> CMP + Phosphatidylglycerophosphate ditetradec-7-enoyl in the cytosol. Phosphatidylglycerol synthase (n-C14:1) (EC 2.7.8.5), no gene assigned.
- H2O + Phosphatidylglycerophosphate ditetradec-7-enoyl => Phosphate + H+ + Phosphatidylglycerol ditetradec-7-enoyl in the cytosol. phosphatidylglycerol phosphate phosphatase (n-C14:1) (EC 3.1.3.27), no gene assigned.
- CTP + 1,2-dihexadecanoyl-sn-glycerol 3-phosphate <=> PPi + CDP-1,2-dihexadecanoylglycerol in the cytosol. CDP-diacylglycerol synthetase (n-C16:0) (EC 2.7.7.41), no gene assigned.
- Glycerol-3-phosphate + CDP-1,2-dihexadecanoylglycerol => CMP + Phosphatidylglycerophosphate dihexadecanoyl in the cytosol. Phosphatidylglycerol synthase (n-C16:0) (EC 2.7.8.5), no gene assigned.
- H2O + Phosphatidylglycerophosphate dihexadecanoyl => Phosphate + H+ + Phosphatidylglycerol dihexadecanoyl in the cytosol. phosphatidylglycerol phosphate phosphatase (n-C16:0) (EC 3.1.3.27), no gene assigned.
- CTP + 1,2-dihexadec-9-enoyl-sn-glycerol 3-phosphate <=> PPi + CDP-1,2-dihexadec-9-enoylglycerol in the cytosol. CDP-diacylglycerol synthetase (n-C16:1) (EC 2.7.7.41), no gene assigned.
- Glycerol-3-phosphate + CDP-1,2-dihexadec-9-enoylglycerol <=> CMP + Phosphatidylglycerophosphate dihexadec-9-enoyl in the cytosol. Phosphatidylglycerol synthase (n-C16:1) (EC 2.7.8.5), no gene assigned.
- H2O + Phosphatidylglycerophosphate dihexadec-9-enoyl => Phosphate + H+ + Phosphatidylglycerol dihexadec-9-enoyl in the cytosol. phosphatidylglycerol phosphate phosphatase (n-C16:1) (EC 3.1.3.27), no gene assigned.
- CTP + 1,2-dioctadecanoyl-sn-glycerol 3-phosphate <=> PPi + CDP-1,2-dioctadecanoylglycerol in the cytosol. CDP-diacylglycerol synthetase (n-C18:0) (EC 2.7.7.41), no gene assigned.
- Glycerol-3-phosphate + CDP-1,2-dioctadecanoylglycerol <=> CMP + Phosphatidylglycerophosphate dioctadecanoyl in the cytosol. Phosphatidylglycerol synthase (n-C18:0) (EC 2.7.8.5), no gene assigned.
- H2O + Phosphatidylglycerophosphate dioctadecanoyl => Phosphate + H+ + Phosphatidylglycerol dioctadecanoyl in the cytosol. phosphatidylglycerol phosphate phosphatase (n-C18:0) (EC 3.1.3.27), no gene assigned.
- CTP + 1,2-dioctadec-11-enoyl-sn-glycerol 3-phosphate <=> PPi + CDP-1,2-dioctadec-11-enoylglycerol in the cytosol. CDP-diacylglycerol synthetase (n-C18:1) (EC 2.7.7.41), no gene assigned.
- Glycerol-3-phosphate + CDP-1,2-dioctadec-11-enoylglycerol <=> CMP + Phosphatidylglycerophosphate dioctadec-11-enoyl in the cytosol. Phosphatidylglycerol synthase (n-C18:1) (EC 2.7.8.5), no gene assigned.
- H2O + Phosphatidylglycerophosphate dioctadec-11-enoyl => Phosphate + H+ + Phosphatidylglycerol dioctadec-11-enoyl in the cytosol. phosphatidylglycerol phosphate phosphatase (n-C18:1) (EC 3.1.3.27), no gene assigned.
- CTP + flavodoxin (reduced) <=> H2O + dCTP + flavodoxin (oxidized) in the cytosol. ribonucleoside-triphosphate reductase (CTP) (flavodoxin), no gene assigned.
- NADPH + H+ + flavodoxin (oxidized) <=> NADP + flavodoxin (reduced) in the cytosol. flavodoxin reductase (NADPH) (EC 1.18.1.2), no gene assigned.
- ATP + flavodoxin (reduced) <=> H2O + dATP + flavodoxin (oxidized) in the cytosol. ribonucleoside-triphosphate reductase (ATP) (flavodoxin), no gene assigned.
- H+ + dATP + 3-Phosphoglycerate <=> dADP + 1,3-Bisphospho-D-glycerate in the cytosol. rxn90003 (EC 2.7.2.3), no gene assigned.
- H+ + 3-Phosphoglycerate + dGTP <=> 1,3-Bisphospho-D-glycerate + dGDP in the cytosol. rxn90002 (EC 2.7.2.3), no gene assigned.
- CTP + Mevalonic acid => CDP + 5-phosphomevalonate in the cytosol. mevalonate kinase (ctp) (EC 2.7.1.36), no gene assigned.
- CTP + L-Cysteine + 4-phosphopantothenate => Phosphate + H+ + CDP + (R)-4'-Phosphopantothenoyl-L-cysteine in the cytosol. phosphopantothenate-cysteine ligase (EC 6.3.2.5), no gene assigned.
- CTP + 1,2-diisoheptadecanoyl-sn-glycerol 3-phosphate <=> PPi + CDP-1,2-diisoheptadecanoylglycerol in the cytosol. isoheptadecanoyl-phosphatidate cytidylyltransferase (EC 2.7.7.41), no gene assigned.
- Glycerol-3-phosphate + CDP-1,2-diisoheptadecanoylglycerol => CMP + Diisoheptadecanoylphosphatidylglycerophosphate in the cytosol. isoheptadecanoyl-CDPdiacylglycerol:sn-glycerol-3-phosphate 3-phosphatidyltransferase (EC 2.7.8.5), no gene assigned.
- H2O + Diisoheptadecanoylphosphatidylglycerophosphate => Phosphate + H+ + Diisoheptadecanoylphosphatidylglycerol in the cytosol. isoheptadecanoyl-Phosphatidylglycerophosphate phosphohydrolase (EC 3.1.3.27), no gene assigned.
- CTP + 1,2-dianteisoheptadecanoyl-sn-glycerol 3-phosphate <=> PPi + CDP-1,2-dianteisoheptadecanoylglycerol in the cytosol. anteisoheptadecanoyl-phosphatidate cytidylyltransferase (EC 2.7.7.41), no gene assigned.
- Glycerol-3-phosphate + CDP-1,2-dianteisoheptadecanoylglycerol => CMP + Dianteisoheptadecanoylphosphatidylglycerophosphate in the cytosol. anteisoheptadecanoyl-CDPdiacylglycerol:sn-glycerol-3-phosphate 3-phosphatidyltransferase (EC 2.7.8.5), no gene assigned.
- H2O + Dianteisoheptadecanoylphosphatidylglycerophosphate => Phosphate + H+ + Dianteisoheptadecanoylphosphatidylglycerol in the cytosol. anteisoheptadecanoyl-Phosphatidylglycerophosphate phosphohydrolase (EC 3.1.3.27), no gene assigned.
- CTP + 1,2-diisotetradecanoyl-sn-glycerol 3-phosphate <=> PPi + CDP-1,2-diisotetradecanoylglycerol in the cytosol. isotetradecanoyl-phosphatidate cytidylyltransferase (EC 2.7.7.41), no gene assigned.
- Glycerol-3-phosphate + CDP-1,2-diisotetradecanoylglycerol => CMP + Diisotetradecanoylphosphatidylglycerophosphate in the cytosol. isotetradecanoyl-CDPdiacylglycerol:sn-glycerol-3-phosphate 3-phosphatidyltransferase (EC 2.7.8.5), no gene assigned.
- H2O + Diisotetradecanoylphosphatidylglycerophosphate => Phosphate + H+ + Diisotetradecanoylphosphatidylglycerol in the cytosol. isotetradecanoyl-Phosphatidylglycerophosphate phosphohydrolase (EC 3.1.3.27), no gene assigned.
- CTP + 1,2-diisopentadecanoyl-sn-glycerol 3-phosphate <=> PPi + CDP-1,2-diisopentadecanoylglycerol in the cytosol. isopentadecanoyl-phosphatidate cytidylyltransferase (EC 2.7.7.41), no gene assigned.
- Glycerol-3-phosphate + CDP-1,2-diisopentadecanoylglycerol => CMP + Diisopentadecanoylphosphatidylglycerophosphate in the cytosol. isopentadecanoyl-CDPdiacylglycerol:sn-glycerol-3-phosphate 3-phosphatidyltransferase (EC 2.7.8.5), no gene assigned.
- H2O + Diisopentadecanoylphosphatidylglycerophosphate => Phosphate + H+ + Diisopentadecanoylphosphatidylglycerol in the cytosol. isopentadecanoyl-Phosphatidylglycerophosphate phosphohydrolase (EC 3.1.3.27), no gene assigned.
- CTP + 1,2-dianteisopentadecanoyl-sn-glycerol 3-phosphate <=> PPi + CDP-1,2-dianteisopentadecanoylglycerol in the cytosol. anteisopentadecanoyl-phosphatidate cytidylyltransferase (EC 2.7.7.41), no gene assigned.
- Glycerol-3-phosphate + CDP-1,2-dianteisopentadecanoylglycerol => CMP + Dianteisopentadecanoylphosphatidylglycerophosphate in the cytosol. anteisopentadecanoyl-CDPdiacylglycerol:sn-glycerol-3-phosphate 3-phosphatidyltransferase (EC 2.7.8.5), no gene assigned.
- H2O + Dianteisopentadecanoylphosphatidylglycerophosphate => Phosphate + H+ + Dianteisopentadecanoylphosphatidylglycerol in the cytosol. anteisopentadecanoyl-Phosphatidylglycerophosphate phosphohydrolase (EC 3.1.3.27), no gene assigned.
- CTP + 1,2-diisohexadecanoyl-sn-glycerol 3-phosphate <=> PPi + CDP-1,2-diisohexadecanoylglycerol in the cytosol. isohexadecanoyl-phosphatidate cytidylyltransferase (EC 2.7.7.41), no gene assigned.
- Glycerol-3-phosphate + CDP-1,2-diisohexadecanoylglycerol => CMP + Diisohexadecanoylphosphatidylglycerophosphate in the cytosol. isohexadecanoyl-CDPdiacylglycerol:sn-glycerol-3-phosphate 3-phosphatidyltransferase (EC 2.7.8.5), no gene assigned.
- H2O + Diisohexadecanoylphosphatidylglycerophosphate => Phosphate + H+ + Diisohexadecanoylphosphatidylglycerol in the cytosol. isohexadecanoyl-Phosphatidylglycerophosphate phosphohydrolase (EC 3.1.3.27), no gene assigned.
- H2O + Glycerophosphodiester => Alcohol + Glycerol-3-phosphate in the cytosol. Glycerophosphodiester glycerophosphohydrolase (EC 3.1.4.46), no gene assigned.
- Glycerol-3-phosphate + 0.1 Palmitoyl-CoA + 0.03 strcoa + 0.03 Myristoyl-CoA + 0.07 fa11coa + 0.17 fa12coa + 0.01 fa1coa + 0.2 fa3coa + 0.34 fa4coa + 0.05 fa6coa <=> CoA + 0.01 1ag3p_BS in the cytosol. G3POA_BS (EC 2.3.1.15), no gene assigned.
- Glycerol-3-phosphate + 0.1 Palmitoyl-CoA + 0.03 strcoa + 0.03 Myristoyl-CoA + 0.07 Iso-C17:0 CoA + 0.17 Anteiso-C17:0 CoA + 0.01 Iso-C14:0 CoA + 0.2 Iso-C15:0 CoA + 0.34 Anteiso-C15:0 CoA + 0.05 Iso-C16:0 CoA <=> CoA + 0.01 1ag3p_BS in the cytosol. glycerol-3-phosphate O-acyltransferase (EC 2.3.1.15), no gene assigned.
- Glycerol-3-phosphate + Dodecanoyl-ACP => ACP + 1-dodecanoyl-sn-glycerol 3-phosphate in the cytosol. glycerol-3-phosphate acyltransferase (C12:0) (EC 2.3.1.15), no gene assigned.
- CoA + Myristoyl-ACP <=> Myristoyl-CoA + ACP in the cytosol. tetradecanoyl-ACP:[acyl-carrier-protein] transferase (EC 2.3.1.1), no gene assigned.
- Glycerol-3-phosphate + Myristoyl-CoA => CoA + 1-tetradecanoyl-sn-glycerol 3-phosphate in the cytosol. myristoyl-glycerol-3-phosphate O-acyltransferase (EC 2.3.1.15), no gene assigned.
- Myristoyl-ACP + 1-tetradecanoyl-sn-glycerol 3-phosphate => ACP + 1,2-ditetradecanoyl-sn-glycerol 3-phosphate in the cytosol. 1-tetradecanoyl-sn-glycerol 3-phosphate O-acyltransferase (n-C14:0) (EC 2.3.1.51), no gene assigned.
- Tetradecenoyl-ACP + 1-tetradec-7-enoyl-sn-glycerol 3-phosphate <=> ACP + 1,2-ditetradec-7-enoyl-sn-glycerol 3-phosphate in the cytosol. 1-tetradec-7-enoyl-sn-glycerol 3-phosphate O-acyltransferase (n-C14:1) (EC 2.3.1.51), no gene assigned.
- Octadecenoyl-ACP + 1-octadec-11-enoyl-sn-glycerol 3-phosphate <=> ACP + 1,2-dioctadec-11-enoyl-sn-glycerol 3-phosphate in the cytosol. 1-octadec-7-enoyl-sn-glycerol 3-phosphate O-acyltransferase (n-C18:1) (EC 2.3.1.51), no gene assigned.
- Glycerol-3-phosphate + Tetradecenoyl-ACP <=> ACP + 1-tetradec-7-enoyl-sn-glycerol 3-phosphate in the cytosol. glycerol-3-phosphate acyltransferase (C14:1) (EC 2.3.1.15), no gene assigned.
- Glycerol-3-phosphate + Octadecenoyl-ACP <=> ACP + 1-octadec-11-enoyl-sn-glycerol 3-phosphate in the cytosol. glycerol-3-phosphate acyltransferase (C18:1) (EC 2.3.1.15), no gene assigned.
- H2O + 1-octadec-11-enoyl-sn-glycerol 3-phosphate => H+ + Glycerol-3-phosphate + octadecenoate in the cytosol. Lysophospholipase L1 (2-acylglycerophosphotidate, n-C18:1) (periplasm) (EC 3.1.1.5), no gene assigned.
- Glycerol-3-phosphate + Myristoyl-ACP => ACP + 1-tetradecanoyl-sn-glycerol 3-phosphate in the cytosol. glycerol-3-phosphate acyltransferase (C14:0) (EC 2.3.1.15), no gene assigned.
- H2O + 1-tetradecanoyl-sn-glycerol 3-phosphate => H+ + Glycerol-3-phosphate + Myristic acid in the cytosol. Lysophospholipase L1 (2-acylglycerophosphotidate, n-C14:0) (periplasm) (EC 3.1.1.5), no gene assigned.
- Glycerol-3-phosphate + Palmitoyl-ACP => ACP + 1-hexadecanoyl-sn-glycerol 3-phosphate in the cytosol. glycerol-3-phosphate acyltransferase (C16:0) (EC 2.3.1.15), no gene assigned.
- Palmitoyl-ACP + 1-hexadecanoyl-sn-glycerol 3-phosphate => ACP + 1,2-dihexadecanoyl-sn-glycerol 3-phosphate in the cytosol. 1-hexadecanoyl-sn-glycerol 3-phosphate O-acyltransferase (n-C16:0) (EC 2.3.1.51), no gene assigned.
- H2O + 1,2-dihexadecanoyl-sn-glycerol 3-phosphate => Phosphate + H+ + 1,2-Diacyl-sn-glycerol dihexadecanoyl in the cytosol. Phosphatidate phosphatase (n-C16:0) (EC 3.1.3.4), no gene assigned.
- ATP + 1,2-Diacyl-sn-glycerol dihexadecanoyl => ADP + 1,2-dihexadecanoyl-sn-glycerol 3-phosphate in the cytosol. diacylglycerol kinase (n-C16:0) (EC 2.7.1.107), no gene assigned.
- H2O + 1-hexadecanoyl-sn-glycerol 3-phosphate => H+ + Glycerol-3-phosphate + Palmitate in the cytosol. Lysophospholipase L1 (2-acylglycerophosphotidate, n-C16:0) (periplasm) (EC 3.1.1.5), no gene assigned.
- Glycerol-3-phosphate + Hexadecenoyl-ACP => ACP + 1-hexadec-9-enoyl-sn-glycerol 3-phosphate in the cytosol. glycerol-3-phosphate acyltransferase (C16:1) (EC 2.3.1.15), no gene assigned.
- Hexadecenoyl-ACP + 1-hexadec-9-enoyl-sn-glycerol 3-phosphate => ACP + 1,2-dihexadec-9-enoyl-sn-glycerol 3-phosphate in the cytosol. 1-hexadec-7-enoyl-sn-glycerol 3-phosphate O-acyltransferase (n-C16:1) (EC 2.3.1.51), no gene assigned.
- H2O + 1,2-dihexadec-9-enoyl-sn-glycerol 3-phosphate => Phosphate + H+ + 1,2-Diacyl-sn-glycerol dihexadec-9-enoyl in the cytosol. Phosphatidate phosphatase (n-C16:1) (EC 3.1.3.4), no gene assigned.
- ATP + 1,2-Diacyl-sn-glycerol dihexadec-9-enoyl => ADP + 1,2-dihexadec-9-enoyl-sn-glycerol 3-phosphate in the cytosol. diacylglycerol kinase (n-C16:1) (EC 2.7.1.107), no gene assigned.
- H2O + 1-hexadec-9-enoyl-sn-glycerol 3-phosphate => H+ + Glycerol-3-phosphate + hexadecenoate in the cytosol. Lysophospholipase L1 (2-acylglycerophosphotidate, n-C16:1) (periplasm) (EC 3.1.1.5), no gene assigned.
- Glycerol-3-phosphate + Octadecanoyl-ACP => ACP + 1-octadecanoyl-sn-glycerol 3-phosphate in the cytosol. glycerol-3-phosphate acyltransferase (C18:0) (EC 2.3.1.15), no gene assigned.
- Octadecanoyl-ACP + 1-octadecanoyl-sn-glycerol 3-phosphate => ACP + 1,2-dioctadecanoyl-sn-glycerol 3-phosphate in the cytosol. 1-octadecanoyl-sn-glycerol 3-phosphate O-acyltransferase (n-C18:0) (EC 2.3.1.51), no gene assigned.
- H2O + 1,2-dioctadecanoyl-sn-glycerol 3-phosphate => Phosphate + H+ + 1,2-Diacyl-sn-glycerol dioctadecanoyl in the cytosol. Phosphatidate phosphatase (n-C18:0) (EC 3.1.3.4), no gene assigned.
- ATP + 1,2-Diacyl-sn-glycerol dioctadecanoyl => ADP + 1,2-dioctadecanoyl-sn-glycerol 3-phosphate in the cytosol. diacylglycerol kinase (n-C18:0) (EC 2.7.1.107), no gene assigned.
- H2O + 1-octadecanoyl-sn-glycerol 3-phosphate => H+ + Glycerol-3-phosphate + ocdca in the cytosol. Lysophospholipase L1 (2-acylglycerophosphotidate, n-C18:0) (periplasm) (EC 3.1.1.5), no gene assigned.
- Glycerol-3-phosphate + Palmitoyl-CoA => CoA + 1-hexadecanoyl-sn-glycerol 3-phosphate in the cytosol. palmitoyl-glycerol-3-phosphate O-acyltransferase (EC 2.3.1.15), no gene assigned.
- Palmitoyl-CoA + 1-hexadecanoyl-sn-glycerol 3-phosphate => CoA + 1,2-dihexadecanoyl-sn-glycerol 3-phosphate in the cytosol. palmitoyl-1-acylglycerol-3-phosphate O-acyltransferase (EC 2.3.1.51), no gene assigned.
- Glycerol-3-phosphate + fa11coa => CoA + 1-isoheptadecanoyl-sn-glycerol 3-phosphate in the cytosol. isoheptadecanoyl-glycerol-3-phosphate O-acyltransferase (EC 2.3.1.15), no gene assigned.
- fa11coa + 1-isoheptadecanoyl-sn-glycerol 3-phosphate => CoA + 1,2-diisoheptadecanoyl-sn-glycerol 3-phosphate in the cytosol. isoheptadecanoyl-1-acylglycerol-3-phosphate O-acyltransferase (EC 2.3.1.51), no gene assigned.
- H2O + 1,2-diisoheptadecanoyl-sn-glycerol 3-phosphate => Phosphate + H+ + 1,2-Diisoheptadecanoyl-sn-glycerol in the cytosol. isoheptadecanoyl-phosphatidic acid phosphatase (EC 3.1.3.4), no gene assigned.
- ATP + 1,2-Diisoheptadecanoyl-sn-glycerol => ADP + 1,2-diisoheptadecanoyl-sn-glycerol 3-phosphate in the cytosol. isoheptadecanoyl-Diacylglycerol kinase (EC 2.7.1.107), no gene assigned.
- Glycerol-3-phosphate + fa12coa => CoA + 1-anteisoheptadecanoyl-sn-glycerol 3-phosphate in the cytosol. anteisoheptadecanoyl-glycerol-3-phosphate O-acyltransferase (EC 2.3.1.15), no gene assigned.
- fa12coa + 1-anteisoheptadecanoyl-sn-glycerol 3-phosphate => CoA + 1,2-dianteisoheptadecanoyl-sn-glycerol 3-phosphate in the cytosol. anteisoheptadecanoyl-1-acylglycerol-3-phosphate O-acyltransferase (EC 2.3.1.51), no gene assigned.
- H2O + 1,2-dianteisoheptadecanoyl-sn-glycerol 3-phosphate => Phosphate + H+ + 1,2-Dianteisoheptadecanoyl-sn-glycerol in the cytosol. anteisoheptadecanoyl-phosphatidic acid phosphatase (EC 3.1.3.4), no gene assigned.
- ATP + 1,2-Dianteisoheptadecanoyl-sn-glycerol => ADP + 1,2-dianteisoheptadecanoyl-sn-glycerol 3-phosphate in the cytosol. anteisoheptadecanoyl-Diacylglycerol kinase (EC 2.7.1.107), no gene assigned.
- Glycerol-3-phosphate + fa1coa => CoA + 1-isotetradecanoyl-sn-glycerol 3-phosphate in the cytosol. isotetradecanoyl-glycerol-3-phosphate O-acyltransferase (EC 2.3.1.15), no gene assigned.
- fa1coa + 1-isotetradecanoyl-sn-glycerol 3-phosphate => CoA + 1,2-diisotetradecanoyl-sn-glycerol 3-phosphate in the cytosol. isotetradecanoyl-1-acylglycerol-3-phosphate O-acyltransferase (EC 2.3.1.51), no gene assigned.
- H2O + 1,2-diisotetradecanoyl-sn-glycerol 3-phosphate => Phosphate + H+ + 1,2-Diisotetradecanoyl-sn-glycerol in the cytosol. isotetradecanoyl-phosphatidic acid phosphatase (EC 3.1.3.4), no gene assigned.
- ATP + 1,2-Diisotetradecanoyl-sn-glycerol => ADP + 1,2-diisotetradecanoyl-sn-glycerol 3-phosphate in the cytosol. isotetradecanoyl-Diacylglycerol kinase (EC 2.7.1.107), no gene assigned.
- Glycerol-3-phosphate + fa3coa => CoA + 1-isopentadecanoyl-sn-glycerol 3-phosphate in the cytosol. isopentadecanoyl-glycerol-3-phosphate O-acyltransferase (EC 2.3.1.15), no gene assigned.
- fa3coa + 1-isopentadecanoyl-sn-glycerol 3-phosphate => CoA + 1,2-diisopentadecanoyl-sn-glycerol 3-phosphate in the cytosol. isopentadecanoyl-1-acylglycerol-3-phosphate O-acyltransferase (EC 2.3.1.51), no gene assigned.
- H2O + 1,2-diisopentadecanoyl-sn-glycerol 3-phosphate => Phosphate + H+ + 1,2-Diisopentadecanoyl-sn-glycerol in the cytosol. isopentadecanoyl-phosphatidic acid phosphatase (EC 3.1.3.4), no gene assigned.
- ATP + 1,2-Diisopentadecanoyl-sn-glycerol => ADP + 1,2-diisopentadecanoyl-sn-glycerol 3-phosphate in the cytosol. isopentadecanoyl-Diacylglycerol kinase (EC 2.7.1.107), no gene assigned.
- Glycerol-3-phosphate + fa4coa => CoA + 1-anteisopentadecanoyl-sn-glycerol 3-phosphate in the cytosol. anteisopentadecanoyl-glycerol-3-phosphate O-acyltransferase (EC 2.3.1.15), no gene assigned.
- fa4coa + 1-anteisopentadecanoyl-sn-glycerol 3-phosphate => CoA + 1,2-dianteisopentadecanoyl-sn-glycerol 3-phosphate in the cytosol. anteisopentadecanoyl-1-acylglycerol-3-phosphate O-acyltransferase (EC 2.3.1.51), no gene assigned.
- H2O + 1,2-dianteisopentadecanoyl-sn-glycerol 3-phosphate => Phosphate + H+ + 1,2-Dianteisopentadecanoyl-sn-glycerol in the cytosol. anteisopentadecanoyl-phosphatidic acid phosphatase (EC 3.1.3.4), no gene assigned.
- ATP + 1,2-Dianteisopentadecanoyl-sn-glycerol => ADP + 1,2-dianteisopentadecanoyl-sn-glycerol 3-phosphate in the cytosol. anteisopentadecanoyl-Diacylglycerol kinase (EC 2.7.1.107), no gene assigned.
- Glycerol-3-phosphate + fa6coa => CoA + 1-isohexadecanoyl-sn-glycerol 3-phosphate in the cytosol. isohexadecanoyl-glycerol-3-phosphate O-acyltransferase (EC 2.3.1.15), no gene assigned.
- fa6coa + 1-isohexadecanoyl-sn-glycerol 3-phosphate => CoA + 1,2-diisohexadecanoyl-sn-glycerol 3-phosphate in the cytosol. isohexadecanoyl-1-acylglycerol-3-phosphate O-acyltransferase (EC 2.3.1.51), no gene assigned.
- H2O + 1,2-diisohexadecanoyl-sn-glycerol 3-phosphate => Phosphate + H+ + 1,2-Diisohexadecanoyl-sn-glycerol in the cytosol. isohexadecanoyl-phosphatidic acid phosphatase (EC 3.1.3.4), no gene assigned.
- ATP + 1,2-Diisohexadecanoyl-sn-glycerol => ADP + 1,2-diisohexadecanoyl-sn-glycerol 3-phosphate in the cytosol. isohexadecanoyl-Diacylglycerol kinase (EC 2.7.1.107), no gene assigned.
- strcoa + 1-octadecanoyl-sn-glycerol 3-phosphate => CoA + 1,2-dioctadecanoyl-sn-glycerol 3-phosphate in the cytosol. stearoyl-1-acylglycerol-3-phosphate O-acyltransferase (EC 2.3.1.51), no gene assigned.
- Myristoyl-CoA + 1-tetradecanoyl-sn-glycerol 3-phosphate => CoA + 1,2-ditetradecanoyl-sn-glycerol 3-phosphate in the cytosol. myristoyl-1-acylglycerol-3-phosphate O-acyltransferase (EC 2.3.1.51), no gene assigned.
- H2O + 1,2-ditetradecanoyl-sn-glycerol 3-phosphate => Phosphate + H+ + 1,2-Diacyl-sn-glycerol ditetradecanoyl in the cytosol. Phosphatidate phosphatase (n-C14:0) (EC 3.1.3.4), no gene assigned.
- ATP + 1,2-Diacyl-sn-glycerol ditetradecanoyl => ADP + 1,2-ditetradecanoyl-sn-glycerol 3-phosphate in the cytosol. diacylglycerol kinase (n-C14:0) (EC 2.7.1.107), no gene assigned.
- H2O + 1-tetradec-7-enoyl-sn-glycerol 3-phosphate => H+ + Glycerol-3-phosphate + tetradecenoate in the cytosol. Lysophospholipase L1 (2-acylglycerophosphotidate, n-C14:1) (periplasm) (EC 3.1.1.5), no gene assigned.
- H2O + 1,2-dioctadec-11-enoyl-sn-glycerol 3-phosphate => Phosphate + H+ + 1,2-Diacyl-sn-glycerol dioctadec-11-enoyl in the cytosol. Phosphatidate phosphatase (n-C18:1) (EC 3.1.3.4), no gene assigned.
- ATP + 1,2-Diacyl-sn-glycerol dioctadec-11-enoyl => ADP + 1,2-dioctadec-11-enoyl-sn-glycerol 3-phosphate in the cytosol. diacylglycerol kinase (n-C18:1) (EC 2.7.1.107), no gene assigned.
- H2O + 1,2-ditetradec-7-enoyl-sn-glycerol 3-phosphate => Phosphate + H+ + 1,2-Diacyl-sn-glycerol ditetradec-7-enoyl in the cytosol. Phosphatidate phosphatase (n-C14:1) (EC 3.1.3.4), no gene assigned.
- ATP + 1,2-Diacyl-sn-glycerol ditetradec-7-enoyl => ADP + 1,2-ditetradec-7-enoyl-sn-glycerol 3-phosphate in the cytosol. diacylglycerol kinase (n-C14:1) (EC 2.7.1.107), no gene assigned.
- Dodecanoyl-ACP + 1-dodecanoyl-sn-glycerol 3-phosphate => ACP + 1,2-didodecanoyl-sn-glycerol 3-phosphate in the cytosol. 1-tetradecanoyl-sn-glycerol 3-phosphate O-acyltransferase (n-C12:0) (EC 2.3.1.51), no gene assigned.
- H2O + 1,2-didodecanoyl-sn-glycerol 3-phosphate => Phosphate + H+ + 1,2-Diacyl-sn-glycerol didodecanoyl in the cytosol. Phosphatidate phosphatase (n-C12:0) (EC 3.1.3.4), no gene assigned.
- ATP + 1,2-Diacyl-sn-glycerol didodecanoyl => ADP + 1,2-didodecanoyl-sn-glycerol 3-phosphate in the cytosol. diacylglycerol kinase (n-C12:0) (EC 2.7.1.107), no gene assigned.
- H2O + 1-dodecanoyl-sn-glycerol 3-phosphate => H+ + Glycerol-3-phosphate + ddca in the cytosol. Lysophospholipase L1 (2-acylglycerophosphotidate, n-C12:0) (periplasm) (EC 3.1.1.5), no gene assigned.
- H2O + sn-glycero-3-Phospho-1-inositol => Glycerol-3-phosphate + L-Inositol in the cytosol. sn-Glycero-3-phospho-1-inositol glycerophosphohydrolase (EC 3.1.4.44, 3.1.4.46), no gene assigned.
- 5-10-Methylenetetrahydrofolate + FADH2 <=> FAD + 5-Methyltetrahydrofolate in the cytosol. 5-Methyltetrahyfrofolate:(acceptor) oxidoreductase (EC 1.5.1.20, 1.7.99.5), no gene assigned.
- H2O + S-Ribosylhomocysteine => D-Ribose + Homocysteine in the cytosol. S-(5-deoxy-D-ribos-5-yl)-L-homocysteine homocysteine-lyase (EC 4.4.1.21), no gene assigned.
- Citrate <=> Isocitrate in the cytosol. citrate hydro-lyase (EC 4.2.1.3), no gene assigned.
- NADH + H+ + 3-Oxo-2-methylpropanoate => NAD + 3-Hydroxyisobutyrate in the cytosol. 3-Hydroxy-2-methylpropanoate:NAD+ oxidoreductase (EC 1.1.1.31, 1.1.1.35), no gene assigned.
- Succinyl-CoA + Meglutol <=> Succinate + HMG-CoA in the cytosol. succinyl-CoA:3-hydroxy-3-methylglutarate CoA-transferase (EC 2.8.3.13), no gene assigned.
- H2O + Pyrimidine 5'-nucleotide => 3 H+ + ribose-5-phosphate + Pyrimidine in the cytosol. Pyrimidine-5'-nucleotide phosphoribo(deoxyribo)hydrolase (EC 3.2.2.10), no gene assigned.
- Phosphate + N-D-Ribosylpyrimidine <=> Pyrimidine + Ribose 1-phosphate in the cytosol. Pyrimidine-nucleoside:orthophosphate alpha-D-ribosyltransferase (EC 2.4.2.2), no gene assigned.
- NADPH + H+ + 5-Dehydroshikimate => NADP + Shikimate in the cytosol. Shikimate:NADP+ 5-oxidoreductase (EC 1.1.1.25), no gene assigned.
- NADH + H+ + Cyclopentanone => NAD + Cyclopentanol in the cytosol. Cyclopentanol:NAD+ oxidoreductase (EC 1.1.1.163), no gene assigned.
- H2O + 3-Lysolecithin => Carboxylic acid + H+ + Glycerophosphocholine in the cytosol. 2-Acyl-sn-glycero-3-phosphocholine acylhydrolase (EC 3.1.1.5), no gene assigned.
- ATP + D-Hexose => ADP + D-Hexose 6-phosphate in the cytosol. ATP:D-hexose 6-phosphotransferase (EC 2.7.1.1), no gene assigned.
- ATP + Sorbitol => ADP + Sorbitol 6-phosphate in the cytosol. ATP:D-hexose 6-phosphotransferase (EC 2.7.1.1), no gene assigned.
- H2O + 3'-Ribonucleotide => Phosphate + H+ + Ribonucleoside in the cytosol. 3'-Ribonucleotide phosphohydrolase (EC 3.1.3.6), no gene assigned.
- NADPH + H+ + Palmitoylglycerone phosphate => NADP + 1-Palmitoylglycerol 3-phosphate in the cytosol. 1-Palmitoylglycerol-3-phosphate:NADP+ oxidoreductase (EC 1.1.1.101), no gene assigned.
- H2O + 2',3'-Cyclic nucleotide => Nucleoside 3'-phosphate in the cytosol. Nucleoside-2',3'-cyclic-phosphate 3'-nucleotidohydrolase (EC 3.1.4.16), no gene assigned.
- H2O + N-Acetylmuramoyl-Ala <=> L-Alanine + N-Acetyl-D-muramoate in the cytosol. N-Acetylmuramoyl-Ala amidohydrolase (EC 3.5.1.28), no gene assigned.
- L-Alanine + GSH <=> Cys-Gly + 5-L-Glutamyl-L-alanine in the cytosol. g-glutamyltransferase (EC 2.3.2.2), no gene assigned.
- H2O + N-Acetylmuramoyl-Ala <=> L-Alanine + N-Acetylmuramate in the cytosol. N-Acetylmuramoyl-Ala amidohydrolase (EC 3.5.1.28), no gene assigned.
- H2O + Globoside => N-Acetyl-D-chondrosamine + Trihexosylceramide in the cytosol. Trihexosylceramide N-acetylhexosaminohydrolase (EC 3.2.1.52), no gene assigned.
- NADP + Phosphate + L-Glutamate1-semialdehyde <=> NADPH + L-Glutamyl 1-phosphate in the cytosol. (S)-4-Amino-5-oxopentanoate:NADP+ 5-oxidoreductase (EC 1.2.1.41), no gene assigned.
- H2O + 1-Alkenylglycerophosphocholine => H+ + Glycerophosphocholine + Alkenate in the cytosol. 1-(1-Alkenyl)-sn-glycero-3-phosphocholine acylhydrolase (EC 3.1.1.5), no gene assigned.
- NAD + 5beta-Cholestane-3alpha,7alpha,26-triol <=> NADH + H+ + 3alpha,7alpha-Dihydroxy-5beta-cholestan-26-al in the cytosol. rxn03282 (EC 1.1.1.1), no gene assigned.
- H2O + Selenocystathionine <=> NH3 + 2-Oxobutyrate + Selenocysteine in the cytosol. Selenocystathionine Lysteine-lyase (deaminating) (EC 4.4.1.1), no gene assigned.
- H2O + Se-Adenosylselenohomocysteine <=> Adenosine + Selenohomocysteine in the cytosol. Se-Adenosylselenohomocysteine hydrolase (EC 3.3.1.1), no gene assigned.